Glutathione biosynthesis in Candidatus Phaeomarinibacter ectocarpi

Class: Sulfur metabolism. Proteins placed by automatic annotation (unreviewed entries).

Sub-pathway: glutathione from L-cysteine and L-glutamate
Step 2 of 2: glutathione synthase (EC 6.3.2.3). Genes: gshB (BN1012_Phect1609, X5M8W5)
  gamma-L-glutamyl-L-cysteine + glycine + ATP = glutathione + ADP + phosphate + H(+) [RHEA:13557]
